Organism: Aeropyrum pernix K1, genome GCF_000011125.1 (Crenarchaeota); 21 of 26 orthologous groups of one pathway present.

- AlaS, Alanyl-tRNA synthetase (COG0013; EC 6.1.1.7): APE_RS07280 (WP_148679149.1, 916 aa)
- AsnS, Aspartyl/asparaginyl-tRNA synthetase (COG0017; EC 6.1.1.22): APE_RS07375 (WP_010866856.1, 442 aa)
- ArgS, Arginyl-tRNA synthetase (COG0018; EC 6.1.1.19): APE_RS05900 (WP_010866576.1, 644 aa)
- CysS, Cysteinyl-tRNA synthetase (COG0215; EC 6.1.1.16): APE_RS05380 (WP_010866474.1, 472 aa)
- GatA, Asp-tRNAAsn/Glu-tRNAGln amidotransferase A subunit or related amidase (COG0154; EC 6.3.5.7): APE_RS03565 (WP_148678984.1, 445 aa), APE_RS05760 (WP_241759688.1, 488 aa)
- GatB, Asp-tRNAAsn/Glu-tRNAGln amidotransferase B subunit (COG0064): APE_RS05765 (WP_010866549.1, 486 aa)
- GatC, Asp-tRNAAsn/Glu-tRNAGln amidotransferase C subunit (COG0721): APE_RS05755 (WP_010866547.1, 104 aa)
- GRS1, Glycyl-tRNA synthetase (COG0423; EC 6.1.1.14): APE_RS05535 (WP_010866503.1, 583 aa)
- HisS, Histidyl-tRNA synthetase (COG0124; EC 6.1.1.21): APE_RS02400 (WP_010865887.1, 435 aa)
- IleS, Isoleucyl-tRNA synthetase (COG0060; EC 6.1.1.5): APE_RS01410 (WP_010865700.1, 1064 aa)
- LeuS, Leucyl-tRNA synthetase (COG0495; EC 6.1.1.4): APE_RS03670 (WP_241759713.1, 970 aa)
- LysS, Lysyl-tRNA synthetase (class I) (COG1384; EC 6.1.1.6): APE_RS00565 (WP_010865537.1, 545 aa)
- MetG, Methionyl-tRNA synthetase (COG0143; EC 6.1.1.10): APE_RS03915 (WP_010866182.1, 572 aa)
- PheS, Phenylalanyl-tRNA synthetase alpha subunit (COG0016; EC 6.1.1.20): APE_RS07740 (WP_010866925.1, 488 aa)
- PheT, Phenylalanyl-tRNA synthetase beta subunit (COG0072; EC 6.1.1.20): APE_RS07745 (WP_010866926.1, 548 aa)
- ProS, Prolyl-tRNA synthetase (COG0442; EC 6.1.1.15): APE_RS07825 (WP_010866941.1, 485 aa)
- SerS, Seryl-tRNA synthetase (COG0172; EC 6.1.1.11): APE_RS06620 (WP_010866715.1, 460 aa)
- TrpS, Tryptophanyl-tRNA synthetase (COG0180; EC 6.1.1.2): APE_RS08235 (WP_010867022.1, 372 aa)
- TyrS, Tyrosyl-tRNA synthetase (COG0162; EC 6.1.1.1): APE_RS06955 (WP_010866777.1, 361 aa)
- ThrS, Threonyl-tRNA synthetase (COG0441; EC 6.1.1.3): APE_RS00390 (WP_010865502.1, 421 aa), APE_RS02925 (WP_010865989.1, 471 aa)
- ValS, Valyl-tRNA synthetase (COG0525; EC 6.1.1.9): APE_RS06045 (WP_010866605.1, 823 aa)
Not found in this genome: AspS (COG0173), GlyS (COG0751), GlyQ (COG0752), LysU (COG1190), SepRS (COG2024)

Pathway or system: Aminoacyl-tRNA synthetases.
